Organism: Flammeovirga pacifica. Proteins placed by automatic annotation (unreviewed entries).

Sub-pathway: dUMP from dCTP (dUTP route)
Step 2 of 2: dUTP diphosphatase (EC 3.6.1.23). Genes: dut (NH26_03335, A0A1S1YWR7)
  dUTP + H2O = dUMP + diphosphate + H(+) [RHEA:10248]

Pathway: dUMP biosynthesis (pyrimidine metabolism) in Flammeovirga pacifica.
